Organism: Mycolicibacterium llatzerense. Proteins placed by automatic annotation (unreviewed entries).

Sub-pathway: pyridoxine 5'-phosphate from D-erythrose 4-phosphate
Step 3 of 5: phosphoserine transaminase (EC 2.6.1.52). Genes: serC (TL10_00080, A0A0D1JAW2)
  4-(phosphooxy)-L-threonine + 2-oxoglutarate = (R)-3-hydroxy-2-oxo-4-phosphooxybutanoate + L-glutamate [RHEA:16573]
  O-phospho-L-serine + 2-oxoglutarate = 3-phosphooxypyruvate + L-glutamate [RHEA:14329]

Pathway: pyridoxine 5'-phosphate biosynthesis (cofactor biosynthesis) in Mycolicibacterium llatzerense.
